L-tryptophan degradation via kynurenine pathway in Luteimonas marina

Class: Amino-acid degradation. Proteins placed by automatic annotation (unreviewed entries).

Sub-pathway: L-kynurenine from L-tryptophan
Step 1 of 2: tryptophan 2,3-dioxygenase (EC 1.13.11.11). Genes: kynA (FQY83_15060, A0A5C5TZ79)
  L-tryptophan + O2 = N-formyl-L-kynurenine [RHEA:24536]
